Protein modification > targeting peptide maturation > mitochondrion > MPP mitochondrial signal peptidase heterodimer > subunit alpha
Acer truncatum, MapMan bin assignment (PLAZA 5.0)

Identifier: 18.11.2.2.1
Parent bin: Protein modification > targeting peptide maturation > mitochondrion > MPP mitochondrial signal peptidase heterodimer

Genes assigned to this bin (2):
- Atru.chr1.3554
- Atru.chr7.1495
